# Phenylalanine metabolism - Melittangium boletus
KEGG pathway mbd00360
Organism: Melittangium boletus (Prokaryotes > Bacteria > Myxococcota > Melittangium)
The steps and any description are KEGG's general ones. This genome's genes are matched to them by orthology.
Only part of this genome's gene assignments is listed here.
Class: Metabolism > Amino acid metabolism

[Reactions]
trans-Cinnamate => cis-3-(3-Carboxyethenyl)-3,5-cyclohexadiene-1,2-diol. trans-Cinnamate + Oxygen + NADH + H+ <=> cis-3-(3-Carboxyethenyl)-3,5-cyclohexadiene-1,2-diol + NAD+ (R06783, EC 1.14.12.19). Catalysed by 3-phenylpropionate/trans-cinnamate dioxygenase ferredoxin reductase component: MEBOL_001660; 3-phenylpropionate/trans-cinnamate dioxygenase subunit alpha: MEBOL_002187.
trans-3-Hydroxycinnamate => trans-2,3-Dihydroxycinnamate. trans-3-Hydroxycinnamate + Oxygen + NADH + H+ <=> trans-2,3-Dihydroxycinnamate + H2O + NAD+ (R06787, EC 1.14.13.127). Catalysed by 3-(3-hydroxy-phenyl)propionate hydroxylase: MEBOL_004238.
(3S)-3-Hydroxyadipyl-CoA => 3-Oxoadipyl-CoA. (3S)-3-Hydroxyadipyl-CoA + NAD+ <=> 3-Oxoadipyl-CoA + NADH + H+ (R06941, EC 1.1.1.157). Catalysed by 3-hydroxybutyryl-CoA dehydrogenase: MEBOL_007220.
3-(3-Hydroxyphenyl)propanoic acid => 3-(2,3-Dihydroxyphenyl)propanoate. 3-(3-Hydroxyphenyl)propanoic acid + Oxygen + NADH + H+ <=> 3-(2,3-Dihydroxyphenyl)propanoate + H2O + NAD+ (R06786, EC 1.14.13.127). Catalysed by 3-(3-hydroxy-phenyl)propionate hydroxylase: MEBOL_004238.
Phenylpropanoate => cis-3-(Carboxy-ethyl)-3,5-cyclo-hexadiene-1,2-diol. Phenylpropanoate + Oxygen + NADH + H+ <=> cis-3-(Carboxy-ethyl)-3,5-cyclo-hexadiene-1,2-diol + NAD+ (R06782, EC 1.14.12.19). Catalysed by 3-phenylpropionate/trans-cinnamate dioxygenase ferredoxin reductase component: MEBOL_001660; 3-phenylpropionate/trans-cinnamate dioxygenase subunit alpha: MEBOL_002187.
Phenylpyruvate <=> L-Phenylalanine. L-Phenylalanine + 2-Oxoglutarate <=> Phenylpyruvate + L-Glutamate (R00694, EC 2.6.1.1, 2.6.1.9). Catalysed by aspartate aminotransferase: MEBOL_004017, MEBOL_007718; histidinol-phosphate aminotransferase: MEBOL_006186, MEBOL_006443.
Phenylpyruvate => 2-Hydroxyphenylacetate. Phenylpyruvate + Oxygen <=> 2-Hydroxyphenylacetate + CO2 (R01372, EC 1.13.11.27). Catalysed by 4-hydroxyphenylpyruvate dioxygenase: MEBOL_001997.
2-Phenylacetamide => Phenylacetic acid. 2-Phenylacetamide + H2O <=> Phenylacetic acid + Ammonia (R02540, EC 3.5.1.4). Catalysed by amidase: MEBOL_006098, MEBOL_006338.
L-Phenylalanine => Phenethylamine. L-Phenylalanine <=> Phenethylamine + CO2 (R00699, EC 4.1.1.28). Catalysed by aromatic-L-amino-acid/L-tryptophan decarboxylase: MEBOL_003567.
Phenethylamine <=> Phenylacetaldehyde. Phenethylamine + Oxygen + H2O <=> Phenylacetaldehyde + Ammonia + Hydrogen peroxide (R02613, EC 1.4.3.21). Catalysed by primary-amine oxidase: MEBOL_005828.
L-Phenylalanine => L-Tyrosine. Tetrahydrobiopterin + L-Phenylalanine + Oxygen <=> Dihydrobiopterin + L-Tyrosine + H2O (R01795, EC 1.14.16.1). Catalysed by phenylalanine-4-hydroxylase: MEBOL_003655.
Phenylethyl alcohol <=> Phenylacetaldehyde. Phenylethyl alcohol + NAD+ <=> Phenylacetaldehyde + NADH + H+ (R02611, EC 1.1.1.90). Catalysed by aryl-alcohol dehydrogenase: MEBOL_003282.
